Pathway: Pancreatic cancer - Ursus arctos (brown bear)
KEGG pathway uah05212
Organism: Ursus arctos (brown bear) (Eukaryotes > Animals > Mammals > Carnivora)
Genes are placed on KEGG's reference pathway by orthology. The organism may not use every step.
Class: Human Diseases > Cancer: specific types

Infiltrating ductal adenocarcinoma is the most common malignancy of the pancreas. When most investigators use the term 'pancreatic cancer' they are referring to pancreatic ductal adenocarcinoma (PDA). Normal duct epithelium progresses to infiltrating cancer through a series of histologically defined precursors (PanINs). The overexpression of HER-2/neu and activating point mutations in the K-ras gene occur early, inactivation of the p16 gene at an intermediate stage, and the inactivation of p53, SMAD4, and BRCA2 occur relatively late. Activated K-ras engages multiple effector pathways. Although EGF receptors are conventionally regarded as upstream activators of RAS proteins, they can also act as RAS signal transducers via RAS-induced autocrine activation of the EGFR family ligands. Moreover, PDA shows extensive genomic instability and aneuploidy. Telomere attrition and mutations in p53 and BRCA2 are likely to contribute to these phenotypes. Inactivation of the SMAD4 tumour suppressor gene leads to loss of the inhibitory influence of the transforming growth factor-beta signalling pathway.

Interactions and regulation (reference wiring, genes placed by orthology)
- Key: -> activation, -| inhibition, => induced expression, =| repressed expression, --- binding, -+- dissociation, ..> indirect effect, -/- lost interaction, ... state change.
- KRAS -> PIK3CB group (PIK3CB, PIK3CA, PIK3CD, PIK3R3, PIK3R1, PIK3R2); BRAF/RAF1/ARAF; RALGDS group (RALGDS, 113247941 [RALGDS], 113249103 [RALGDS], 113249140 [RALGDS], 113250009 [RALGDS], 125281366 [RALGDS], 125281391 [RALGDS], 125281404 [RALGDS], 130542711 [RALGDS], 130543812 [RALGDS])
- BRAF/RAF1/ARAF -> MAP2K1 (phosphorylation)
- MAP2K1 -> MAPK1/MAPK3; MAPK8/MAPK9/MAPK10 (phosphorylation)
- RALGDS group -> RALA/RALB
- RALA/RALB -> RALBP1; PLD1/PLD2
- PLD1/PLD2 -> Phosphatidate
- RALBP1 -| RAC1 group (RAC1, CDC42, RAC2, RAC3, 113265668 [CDC42])
- Phosphatidylinositol-3,4,5-trisphosphate -> PIK3CB group; ARHGEF6; AKT2/AKT3/AKT1
- ARHGEF6 -> RAC1/RAC2/RAC3
- RAC1/RAC2/RAC3 -> NFKB1/RELA
- AKT2/AKT3/AKT1 -> CHUK/IKBKB/IKBKG (phosphorylation)
- AKT2/AKT3/AKT1 -| BAD; CASP9 (phosphorylation)
- BAD -| BCL2L1
- CHUK/IKBKB/IKBKG -> NFKB1/RELA
- TGFA -> EGFR
- EGFR --- ERBB2
- EGF -> EGFR
- the complex of ERBB2 + EGFR -> JAK1
- the complex of ERBB2 + EGFR ..> PIK3CB group
- PIK3CB group -> Phosphatidylinositol-3,4,5-trisphosphate
- AKT2/AKT3/AKT1 -> BCL2L1
- AKT2/AKT3/AKT1 ..> NFKB1/RELA
- AKT2/AKT3/AKT1 -> MTOR (phosphorylation)
- MTOR -> RPS6KB2/RPS6KB1
- NFKB1/RELA => VEGFA
- JAK1 -> STAT3; STAT1 (phosphorylation)
- STAT1 => VEGFA
- STAT3 => VEGFA
- 113260575 [CDKN2A] -+- CDK4/CDK6 (missing interaction)
- CDK4/CDK6 --- CCND1
- TP53 -/- CDKN1A; GADD45B/GADD45A/GADD45G; BAX; BAK1; DDB2; POLK
- the complex of CDK4/CDK6 + CCND1 phosphorylates RB1
- RB1 -+- E2F1/E2F2/E2F3
- TGFB1/TGFB2/TGFB3 -> the complex of TGFBR1 + TGFBR2
- the complex of TGFBR1 + TGFBR2 -> SMAD2/SMAD3 (phosphorylation)
- SMAD2/SMAD3 --- SMAD4
- TGFBR1 --- TGFBR2
- BRCA2 --- RAD51

Genes
- PIK3CB (113253989): phosphatidylinositol 4,5-bisphosphate 3-kinase catalytic subunit beta isoform isoform X1 [K00922; EC 2.7.1.153]
- PIK3CA (113254799): phosphatidylinositol 4,5-bisphosphate 3-kinase catalytic subunit alpha isoform [K00922; EC 2.7.1.153]
- PIK3CD (113270537): phosphatidylinositol 4,5-bisphosphate 3-kinase catalytic subunit delta isoform isoform X1 [K00922; EC 2.7.1.153]
- PLD1 (113255060): phospholipase D1 isoform X1 [K01115; EC 3.1.4.4]
- PLD2 (113271085): phospholipase D2 [K01115; EC 3.1.4.4]
- CDK4 (113256363): cyclin-dependent kinase 4 [K02089; EC 2.7.11.22]
- CDK6 (113259981): cyclin-dependent kinase 6 [K02091; EC 2.7.11.22]
- BAD (113244178): bcl2-associated agonist of cell death [K02158]
- BAX (113243322): apoptosis regulator BAX isoform X1 [K02159]
- NFKB1 (113263101): nuclear factor NF-kappa-B p105 subunit isoform X3 [K02580]
- PIK3R3 (113254730): phosphatidylinositol 3-kinase regulatory subunit gamma isoform X2 [K02649]
- PIK3R1 (113255266): phosphatidylinositol 3-kinase regulatory subunit alpha isoform X1 [K02649]
- PIK3R2 (113256705): phosphatidylinositol 3-kinase regulatory subunit beta [K02649]
- POLK (113255198): DNA polymerase kappa [K03511; EC 2.7.7.7]
- EGF (113255562): pro-epidermal growth factor isoform X1 [K04357]
- EGFR (113257444): epidermal growth factor receptor isoform X1 [K04361; EC 2.7.10.1]
- BRAF (113265167): serine/threonine-protein kinase B-raf isoform X1 [K04365; EC 2.7.11.1]
- RAF1 (113257190): RAF proto-oncogene serine/threonine-protein kinase isoform X2 [K04366; EC 2.7.11.1]
- MAP2K1 (113240885): dual specificity mitogen-activated protein kinase kinase 1 isoform X1 [K04368; EC 2.7.12.2]
- MAPK1 (113247020): mitogen-activated protein kinase 1 [K04371; EC 2.7.11.24]
- MAPK3 (113267646): LOW QUALITY PROTEIN: mitogen-activated protein kinase 3 [K04371; EC 2.7.11.24]
- TGFBR2 (113253847): TGF-beta receptor type-2 [K04388; EC 2.7.11.30]
- RAC1 (113267943): ras-related C3 botulinum toxin substrate 1 isoform X2 [K04392]
- 113265668: cell division control protein 42 homolog [K04393]
- CDC42 (113268543): cell division control protein 42 homolog [K04393]
- CASP9 (113270476): caspase-9 [K04399; EC 3.4.22.62]
- GADD45B (113242768): growth arrest and DNA damage-inducible protein GADD45 beta [K04402]
- GADD45A (113254548): growth arrest and DNA damage-inducible protein GADD45 alpha [K04402]
- GADD45G (113270128): growth arrest and DNA damage-inducible protein GADD45 gamma [K04402]
- MAPK8 (113243106): mitogen-activated protein kinase 8 isoform X2 [K04440; EC 2.7.11.24]
- MAPK9 (113261548): mitogen-activated protein kinase 9 isoform X1 [K04440; EC 2.7.11.24]
- MAPK10 (113263180): mitogen-activated protein kinase 10 isoform X1 [K04440; EC 2.7.11.24]
- TP53 (113271152): cellular tumor antigen p53 isoform X1 [K04451]
- AKT2 (113243572): RAC-beta serine/threonine-protein kinase isoform X2 [K04456; EC 2.7.11.1]
- AKT3 (113262966): RAC-gamma serine/threonine-protein kinase isoform X1 [K04456; EC 2.7.11.1]
- AKT1 (113267192): RAC-alpha serine/threonine-protein kinase isoform X1 [K04456; EC 2.7.11.1]
- CHUK (113251823): inhibitor of nuclear factor kappa-B kinase subunit alpha isoform X1 [K04467; EC 2.7.11.10]
- RAD51 (113242027): DNA repair protein RAD51 homolog 1 [K04482]
- SMAD2 (113253394): mothers against decapentaplegic homolog 2 isoform X1 [K04500]
- SMAD4 (113253422): mothers against decapentaplegic homolog 4 isoform X1 [K04501]
- CCND1 (113243982): G1/S-specific cyclin-D1 [K04503]
- BCL2L1 (113258461): bcl-2-like protein 1 [K04570]
- TGFBR1 (113260405): TGF-beta receptor type-1 isoform X1 [K04674; EC 2.7.11.30]
- RPS6KB2 (113244028): ribosomal protein S6 kinase beta-2 [K04688; EC 2.7.11.1]
- RPS6KB1 (113268897): ribosomal protein S6 kinase beta-1 isoform X1 [K04688; EC 2.7.11.1]
- STAT3 (113265422): signal transducer and activator of transcription 3 isoform X1 [K04692]
- RELA (113244102): LOW QUALITY PROTEIN: transcription factor p65 [K04735]
- ERBB2 (113265512): receptor tyrosine-protein kinase erbB-2 isoform X1 [K05083; EC 2.7.10.1]
- VEGFA (113261040): LOW QUALITY PROTEIN: vascular endothelial growth factor A [K05448]
- ARHGEF6 (113241872): rho guanine nucleotide exchange factor 6 isoform X1 [K05729]
- RB1 (113251325): retinoblastoma-associated protein [K06618]
- E2F3 (113264513): transcription factor E2F3 isoform X2 [K06620]
- 113260575: cyclin-dependent kinase inhibitor 2A [K06621]
- CDKN1A (113243864): cyclin-dependent kinase inhibitor 1 [K06625]
- MTOR (113270510): serine/threonine-protein kinase mTOR [K07203; EC 2.7.11.1]
- IKBKB (113245546): inhibitor of nuclear factor kappa-B kinase subunit beta isoform X2 [K07209; EC 2.7.11.10]
- IKBKG (113247832): NF-kappa-B essential modulator isoform X1 [K07210]
- KRAS (113257792): GTPase KRas isoform X1 [K07827]
- RALA (113258228): ras-related protein Ral-A isoform X1 [K07834]
- RALB (113263462): ras-related protein Ral-B [K07835]
- RAC2 (113241811): ras-related C3 botulinum toxin substrate 2 [K07860]
- RAC3 (113244670): ras-related C3 botulinum toxin substrate 3 isoform X1 [K07861]
- 113247941: ral guanine nucleotide dissociation stimulator-like isoform X1 [K08732]
- 113249103: ral guanine nucleotide dissociation stimulator-like isoform X1 [K08732]
- 113249140: ral guanine nucleotide dissociation stimulator-like [K08732]
- 113250009: ral guanine nucleotide dissociation stimulator-like [K08732]
- RALGDS (113266555): ral guanine nucleotide dissociation stimulator isoform X1 [K08732]
- 125281366: ral guanine nucleotide dissociation stimulator-like [K08732]
- 125281391: ral guanine nucleotide dissociation stimulator-like isoform X2 [K08732]
- 125281404: ral guanine nucleotide dissociation stimulator-like [K08732]
- 130542711: ral guanine nucleotide dissociation stimulator-like [K08732]
- 130543812: ral guanine nucleotide dissociation stimulator-like [K08732]
- RALBP1 (113253217): ralA-binding protein 1 [K08773]
- TGFA (113268295): protransforming growth factor alpha isoform X1 [K08774]
- BRCA2 (113251242): breast cancer type 2 susceptibility protein [K08775]
- ARAF (113265980): serine/threonine-protein kinase A-Raf [K08845; EC 2.7.11.1]
- E2F2 (113268523): transcription factor E2F2 [K09389]
- DDB2 (113264969): DNA damage-binding protein 2 [K10140]
- JAK1 (113254577): tyrosine-protein kinase JAK1 [K11217; EC 2.7.10.2]
- STAT1 (113250654): signal transducer and activator of transcription 1-alpha/beta isoform X2 [K11220]
- TGFB1 (113243540): transforming growth factor beta-1 proprotein isoform X1 [K13375]
- TGFB2 (113268733): transforming growth factor beta-2 proprotein isoform X2 [K13376]
- TGFB3 (113270312): transforming growth factor beta-3 proprotein [K13377]
- BAK1 (113243812): bcl-2 homologous antagonist/killer [K14021]
- E2F1 (113258272): transcription factor E2F1 isoform X2 [K17454]
- SMAD3 (113240893): mothers against decapentaplegic homolog 3 isoform X1 [K23605]
